Transport, Inner Membrane in Treponema primitia ZAS 2
Subsystem of EMBL GEMs Treponema primitia ZAS 2, a genome-scale metabolic model of Treponema primitia ZAS 2. It holds 103 reactions and 46 genes.
The model file names no subsystems; reactions are grouped by the subsystem or pathway that their identifiers have in BiGG, VMH, KEGG or MetaCyc, so a group may be only a fragment of its pathway.

1. 1,2 diacylglycerol transport via flipping (periplasm to cytoplasm, n-C14:0) (12DGR140tipp)
   1,2-Diacyl-sn-glycerol (ditetradecanoyl, n-C14:0) [periplasm] => 1,2-Diacyl-sn-glycerol (ditetradecanoyl, n-C14:0) [cytosol]

2. 1,2 diacylglycerol transport via flipping (periplasm to cytoplasm, n-C16:0) (12DGR160tipp)
   1,2-Diacyl-sn-glycerol (dihexadecanoyl, n-C16:0) [periplasm] => 1,2-Diacyl-sn-glycerol (dihexadecanoyl, n-C16:0) [cytosol]

3. 1,2 diacylglycerol transport via flipping (periplasm to cytoplasm, n-C16:1) (12DGR161tipp)
   1,2-Diacyl-sn-glycerol (dihexadec-9-enoyl, n-C16:1) [periplasm] => 1,2-Diacyl-sn-glycerol (dihexadec-9-enoyl, n-C16:1) [cytosol]

4. 1,2 diacylglycerol transport via flipping (periplasm to cytoplasm, n-C18:1) (12DGR181tipp)
   1,2-Diacyl-sn-glycerol (dioctadec-11-enoyl, n-C18:1) [periplasm] => 1,2-Diacyl-sn-glycerol (dioctadec-11-enoyl, n-C18:1) [cytosol]

5. 2-Acyl-sn-glycero-3-phosphatidate (n-C12:0) transporter via facilitated diffusion (periplasm) (2AGPA120tipp)
   2-dodecanoyl-sn-glycerol 3-phosphate [periplasm] => 2-dodecanoyl-sn-glycerol 3-phosphate [cytosol]

6. 2-Acyl-sn-glycero-3-phosphoethanolamine (n-C12:0) transporter via facilitated diffusion (periplasm) (2AGPE120tipp)
   2-Acyl-sn-glycero-3-phosphoethanolamine (n-C12:0) [periplasm] => 2-Acyl-sn-glycero-3-phosphoethanolamine (n-C12:0) [cytosol]

7. 2-Acyl-sn-glycero-3-phosphoethanolamine (n-C14:0) transporter via facilitated diffusion (periplasm) (2AGPE140tipp)
   2-Acyl-sn-glycero-3-phosphoethanolamine (n-C14:0) [periplasm] => 2-Acyl-sn-glycero-3-phosphoethanolamine (n-C14:0) [cytosol]

8. 2-Acyl-sn-glycero-3-phosphoethanolamine (n-C14:1) transporter via facilitated diffusion (periplasm) (2AGPE141tipp)
   2-Acyl-sn-glycero-3-phosphoethanolamine (n-C14:1) [periplasm] => 2-Acyl-sn-glycero-3-phosphoethanolamine (n-C14:1) [cytosol]

9. 2-Acyl-sn-glycero-3-phosphoethanolamine (n-C16:0) transporter via facilitated diffusion (periplasm) (2AGPE160tipp)
   2-Acyl-sn-glycero-3-phosphoethanolamine (n-C16:0) [periplasm] => 2-Acyl-sn-glycero-3-phosphoethanolamine (n-C16:0) [cytosol]

10. 2-Acyl-sn-glycero-3-phosphoethanolamine (n-C16:1) transporter via facilitated diffusion (periplasm) (2AGPE161tipp)
   2-Acyl-sn-glycero-3-phosphoethanolamine (n-C16:1) [periplasm] => 2-Acyl-sn-glycero-3-phosphoethanolamine (n-C16:1) [cytosol]

11. 2-Acyl-sn-glycero-3-phosphoethanolamine (n-C18:0) transporter via facilitated diffusion (periplasm) (2AGPE180tipp)
   2-Acyl-sn-glycero-3-phosphoethanolamine (n-C18:0) [periplasm] => 2-Acyl-sn-glycero-3-phosphoethanolamine (n-C18:0) [cytosol]

12. 2-Acyl-sn-glycero-3-phosphoethanolamine (n-C18:1) transporter via facilitated diffusion (periplasm) (2AGPE181tipp)
   2-Acyl-sn-glycero-3-phosphoethanolamine (n-C18:1) [periplasm] => 2-Acyl-sn-glycero-3-phosphoethanolamine (n-C18:1) [cytosol]

13. 2-Acyl-sn-glycero-3-phosphoglycerol (n-C12:0) transporter via facilitated diffusion (periplasm) (2AGPG120tipp)
   2-Acyl-sn-glycero-3-phosphoglycerol (n-C12:0) [periplasm] => 2-Acyl-sn-glycero-3-phosphoglycerol (n-C12:0) [cytosol]

14. 2-Acyl-sn-glycero-3-phosphoglycerol (n-C14:0) transporter via facilitated diffusion (periplasm) (2AGPG140tipp)
   2-Acyl-sn-glycero-3-phosphoglycerol (n-C14:0) [periplasm] => 2-Acyl-sn-glycero-3-phosphoglycerol (n-C14:0) [cytosol]

15. 2-Acyl-sn-glycero-3-phosphoglycerol (n-C14:1) transporter via facilitated diffusion (periplasm) (2AGPG141tipp)
   2-Acyl-sn-glycero-3-phosphoglycerol (n-C14:1) [periplasm] => 2-Acyl-sn-glycero-3-phosphoglycerol (n-C14:1) [cytosol]

16. 2-Acyl-sn-glycero-3-phosphoglycerol (n-C16:0) transporter via facilitated diffusion (periplasm) (2AGPG160tipp)
   2-Acyl-sn-glycero-3-phosphoglycerol (n-C16:0) [periplasm] => 2-Acyl-sn-glycero-3-phosphoglycerol (n-C16:0) [cytosol]

17. 2-Acyl-sn-glycero-3-phosphoglycerol (n-C16:1) transporter via facilitated diffusion (periplasm) (2AGPG161tipp)
   2-Acyl-sn-glycero-3-phosphoglycerol (n-C16:1) [periplasm] => 2-Acyl-sn-glycero-3-phosphoglycerol (n-C16:1) [cytosol]

18. 2-Acyl-sn-glycero-3-phosphoglycerol (n-C18:0) transporter via facilitated diffusion (periplasm) (2AGPG180tipp)
   2-Acyl-sn-glycero-3-phosphoglycerol (n-C18:0) [periplasm] => 2-Acyl-sn-glycero-3-phosphoglycerol (n-C18:0) [cytosol]

19. 2-Acyl-sn-glycero-3-phosphoglycerol (n-C18:1) transporter via facilitated diffusion (periplasm) (2AGPG181tipp)
   2-Acyl-sn-glycero-3-phosphoglycerol (n-C18:1) [periplasm] => 2-Acyl-sn-glycero-3-phosphoglycerol (n-C18:1) [cytosol]

20. 4 hydroxyphenylacetate transport in via proton symport periplasm (4HOXPACt2pp)
   H+ [periplasm] + 4-Hydroxyphenylacetate [periplasm] => H+ [cytosol] + 4-Hydroxyphenylacetate [cytosol]
   Genes: WP_015708766.1

21. Adenosine transport in via proton symport (periplasm) (ADNt2pp)
   Adenosine [periplasm] + H+ [periplasm] <=> Adenosine [cytosol] + H+ [cytosol]

22. D-alanyl-D-alanine (DalaDala) transport via ABC system (periplasm) (ALAALAabcpp)
   ATP [cytosol] + H2O [cytosol] + D-Alanyl-D-alanine [periplasm] => ADP [cytosol] + D-Alanyl-D-alanine [cytosol] + H+ [cytosol] + Phosphate [cytosol]
   Genes: (WP_015707775.1 and WP_015708716.1 and WP_015708717.1 and WP_015709328.1 and WP_015709329.1) or (WP_015707775.1 and WP_015708716.1 and WP_015709122.1 and WP_015709329.1 and WP_015709354.1) or (WP_015708716.1 and WP_015709122.1 and WP_015709325.1 and WP_015709329.1 and WP_015709354.1)

23. L-arginine transport via ABC system (periplasm) (ARGabcpp), EC 3.6.3.21
   ATP [cytosol] + H2O [cytosol] + L-Arginine [periplasm] => ADP [cytosol] + L-Arginine [cytosol] + H+ [cytosol] + Phosphate [cytosol]
   Genes: WP_015706606.1 and WP_041611370.1

24. Arginine/agmatine antiport (periplasm) (ARGAGMt7pp)
   Agmatine [cytosol] + L-Arginine [periplasm] <=> L-Arginine [cytosol] + Agmatine [periplasm]
   Genes: WP_015708548.1

25. Butanol transport via proton symport (periplasm) (BTOHt2rpp)
   H+ [periplasm] + Butanol [periplasm] <=> H+ [cytosol] + Butanol [cytosol]

26. Butyrate transport via proton symport, reversible (periplasm) (BUTt2rpp)
   Butyrate (n-C4:0) [periplasm] + H+ [periplasm] <=> Butyrate (n-C4:0) [cytosol] + H+ [cytosol]

27. Catechol transport via diffusion   periplasm (CATECHOLtpp)
   Catechol [periplasm] <=> Catechol [cytosol]

28. L-Cysteinylglycine (Cys-Gly) transport via ABC system (periplasm) (CGLYabcpp)
   ATP [cytosol] + H2O [cytosol] + Cys-Gly [periplasm] => ADP [cytosol] + Cys-Gly [cytosol] + H+ [cytosol] + Phosphate [cytosol]
   Genes: (WP_015707775.1 and WP_015708716.1 and WP_015708717.1 and WP_015709328.1 and WP_015709329.1) or (WP_015707775.1 and WP_015708716.1 and WP_015709122.1 and WP_015709329.1 and WP_015709354.1) or (WP_015708716.1 and WP_015709122.1 and WP_015709325.1 and WP_015709329.1 and WP_015709354.1)

29. Chitobiose transport via PEP:Pyr PTS (periplasm) (CHTBSptspp)
   Phosphoenolpyruvate [cytosol] + N,N'-diacetylchitobiose [periplasm] => Diacetylchitobiose-6-phosphate [cytosol] + Pyruvate [cytosol]
   Genes: WP_015707076.1

30. CO2 transporter via diffusion (periplasm) (CO2tpp)
   CO2 [periplasm] <=> CO2 [cytosol]
   Genes: none (spontaneous)

31. Chromate transport via ABC system (periplasm) (CRO4abcpp)
   ATP [cytosol] + H2O [cytosol] + Chromate [periplasm] => ADP [cytosol] + H+ [cytosol] + Phosphate [cytosol] + Chromate [cytosol]
   Genes: WP_015706227.1 and WP_015706228.1 and WP_015706230.1 and WP_081468696.1

32. Cytidine transport in via proton symport (periplasm) (CYTDt2pp)
   Cytidine [periplasm] + H+ [periplasm] <=> Cytidine [cytosol] + H+ [cytosol]

33. D-alanine transport in via proton symport (periplasm) (DALAt2pp)
   D-Alanine [periplasm] + H+ [periplasm] => D-Alanine [cytosol] + H+ [cytosol]

34. D-arabinose transport via proton antiport (periplasm) (DARBt3ipp)
   H+ [periplasm] + D Arabinose [cytosol] => H+ [cytosol] + D Arabinose [periplasm]
   Genes: WP_015706217.1

35. Ethanol reversible transport via diffusion (periplasm) (ETOHtrpp)
   Ethanol [periplasm] <=> Ethanol [cytosol]
   Genes: none (spontaneous)

36. Iron (II) transport via ABC system (GTP) (periplasm) (FE2Gabcpp)
   GTP [cytosol] + H2O [cytosol] + Fe2+ [periplasm] => Fe2+ [cytosol] + GDP [cytosol] + H+ [cytosol] + Phosphate [cytosol]
   Genes: WP_015707212.1

37. Iron (III) transport via ABC system (GTP) (periplasm) (FE3Gabcpp)
   GTP [cytosol] + H2O [cytosol] + Fe3+ [periplasm] => Fe3+ [cytosol] + GDP [cytosol] + H+ [cytosol] + Phosphate [cytosol]
   Genes: WP_015707212.1

38. Enterochelin transport2 via ABC system periplasm (FEENTER2tpp)
   ATP [cytosol] + Enterochelin [cytosol] + H2O [cytosol] => ADP [cytosol] + H+ [cytosol] + Phosphate [cytosol] + Enterochelin [periplasm]
   Genes: WP_015706529.1

39. D-galactose transport in via proton symport (periplasm) (GALt2pp)
   D-Galactose [periplasm] + H+ [periplasm] => D-Galactose [cytosol] + H+ [cytosol]
   Genes: WP_015708552.1

40. D-gluconate transport via proton symport, reversible (periplasm) (GLCNt2rpp)
   D-Gluconate [periplasm] + H+ [periplasm] <=> D-Gluconate [cytosol] + H+ [cytosol]
   Genes: WP_015707764.1

41. D-glucose transport in via proton symport (periplasm) (GLCt2pp)
   D-Glucose [periplasm] + H+ [periplasm] => D-Glucose [cytosol] + H+ [cytosol]
   Genes: WP_015708552.1

42. Glycerol transport via channel (periplasm) (GLYCtpp)
   Glycerol [cytosol] <=> Glycerol [periplasm]
   Genes: none (spontaneous)

43. Guanosine transport in via proton symport (periplasm) (GSNt2pp)
   Guanosine [periplasm] + H+ [periplasm] => Guanosine [cytosol] + H+ [cytosol]

44. H2O transport via diffusion (periplasm) (H2Otpp)
   H2O [periplasm] <=> H2O [cytosol]
   Genes: none (spontaneous)

45. Hydrogen transport diffusion (periplasm) (H2tpp)
   H2 [periplasm] <=> H2 [cytosol]
   Genes: none (spontaneous)

46. Hexanoate transport via proton symport, reversible (periplasm) (HEXt2rpp)
   H+ [periplasm] + Hexanoate (n-C6:0) [periplasm] <=> H+ [cytosol] + Hexanoate (n-C6:0) [cytosol]

47. L-histidine transport via ABC system (periplasm) (HISabcpp), EC 3.6.3.21
   ATP [cytosol] + H2O [cytosol] + L-Histidine [periplasm] => ADP [cytosol] + H+ [cytosol] + L-Histidine [cytosol] + Phosphate [cytosol]
   Genes: WP_015706606.1 and WP_041611370.1

48. L-histidine reversible transport via proton symport (periplasm) (HISt2rpp)
   H+ [periplasm] + L-Histidine [periplasm] <=> H+ [cytosol] + L-Histidine [cytosol]

49. 3-(3-hydroxyphenyl)propionate transport via proton symport, reversible (periplasm) (HPPPNt2rpp)
   3-(3-hydroxy-phenyl)propionate [periplasm] + H+ [periplasm] <=> 3-(3-hydroxy-phenyl)propionate [cytosol] + H+ [cytosol]
   Genes: WP_015708552.1

50. L-isoleucine transport via ABC system (periplasm) (ILEabcpp)
   ATP [cytosol] + H2O [cytosol] + L-Isoleucine [periplasm] => ADP [cytosol] + H+ [cytosol] + L-Isoleucine [cytosol] + Phosphate [cytosol]
   Genes: (WP_015707632.1 and WP_015708948.1 and WP_015708949.1 and WP_015709570.1 and WP_015709579.1) or (WP_015708948.1 and WP_015708949.1 and WP_015709570.1 and WP_015709573.1 and WP_015709579.1)

51. L-leucine transport via ABC system (periplasm) (LEUabcpp)
   ATP [cytosol] + H2O [cytosol] + L-Leucine [periplasm] => ADP [cytosol] + H+ [cytosol] + L-Leucine [cytosol] + Phosphate [cytosol]
   Genes: (WP_015708948.1 and WP_015708949.1 and WP_015709573.1 and WP_015709579.1) or (WP_015707632.1 and WP_015708948.1 and WP_015708949.1 and WP_015709570.1 and WP_015709579.1) or (WP_015708948.1 and WP_015708949.1 and WP_015709570.1 and WP_015709573.1 and WP_015709579.1)

52. Lipoate transport via proton symport (periplasm) (LIPOt2pp)
   H+ [periplasm] + Lipoate [periplasm] => H+ [cytosol] + Lipoate [cytosol]

53. L-lysine transport via ABC system (periplasm) (LYSabcpp), EC 3.6.3.21
   ATP [cytosol] + H2O [cytosol] + L-Lysine [periplasm] => ADP [cytosol] + H+ [cytosol] + L-Lysine [cytosol] + Phosphate [cytosol]
   Genes: WP_015706606.1 and WP_041611370.1

54. Methanol reversible transport via diffusion (periplasm) (MEOHtrpp)
   Methanol [periplasm] <=> Methanol [cytosol]
   Genes: none (spontaneous)

55. Nickel transport out via antiport (periplasm) (NI2t4pp)
   Nickel [cytosol] + H+ [periplasm] + Potassium [periplasm] => H+ [cytosol] + Potassium [cytosol] + Nickel [periplasm]

56. Nitrate transport via ABC system (periplasm) (NO3abcpp), EC 3.6.3.26
   ATP [cytosol] + H2O [cytosol] + Nitrate [periplasm] => ADP [cytosol] + H+ [cytosol] + Nitrate [cytosol] + Phosphate [cytosol]

57. Phosphatidate transport via ABC system (n-C12:0, periplasm) (PA120abcpp)
   ATP [cytosol] + H2O [cytosol] + 1,2-didodecanoyl-sn-glycerol 3-phosphate [cytosol] => ADP [cytosol] + H+ [cytosol] + Phosphate [cytosol] + 1,2-didodecanoyl-sn-glycerol 3-phosphate [periplasm]
   Genes: WP_015708711.1 or WP_015709307.1

58. Phosphatidate transport via ABC system (n-C14:0, periplasm) (PA140abcpp)
   ATP [cytosol] + H2O [cytosol] + 1,2-ditetradecanoyl-sn-glycerol 3-phosphate [cytosol] => ADP [cytosol] + H+ [cytosol] + Phosphate [cytosol] + 1,2-ditetradecanoyl-sn-glycerol 3-phosphate [periplasm]
   Genes: WP_015708711.1 or WP_015709307.1

59. Phosphatidate transport via ABC system (n-C16:1, periplasm) (PA161abcpp)
   ATP [cytosol] + H2O [cytosol] + 1,2-dihexadec-9-enoyl-sn-glycerol 3-phosphate [cytosol] => ADP [cytosol] + H+ [cytosol] + Phosphate [cytosol] + 1,2-dihexadec-9-enoyl-sn-glycerol 3-phosphate [periplasm]
   Genes: WP_015708711.1 or WP_015709307.1

60. Phosphatidate transport via ABC system (n-C18:1, periplasm) (PA181abcpp)
   ATP [cytosol] + H2O [cytosol] + 1,2-dioctadec-11-enoyl-sn-glycerol 3-phosphate [cytosol] => ADP [cytosol] + H+ [cytosol] + Phosphate [cytosol] + 1,2-dioctadec-11-enoyl-sn-glycerol 3-phosphate [periplasm]
   Genes: WP_015708711.1 or WP_015709307.1

61. Phenylacetic acid transport via sodium symport MSF (PACt3)
   Sodium [periplasm] + Phenylacetic acid [periplasm] <=> Sodium [cytosol] + Phenylacetic acid [cytosol]

62. Phosphatidylethanolamine transport via ABC system (n-C12:0, periplasm) (PE120abcpp)
   ATP [cytosol] + H2O [cytosol] + Phosphatidylethanolamine (didodecanoyl, n-C12:0) [cytosol] => ADP [cytosol] + H+ [cytosol] + Phosphate [cytosol] + Phosphatidylethanolamine (didodecanoyl, n-C12:0) [periplasm]
   Genes: WP_015707560.1 or WP_015708711.1 or WP_015709307.1

63. Phosphatidylethanolamine transport via ABC system (n-C14:0, periplasm) (PE140abcpp)
   ATP [cytosol] + H2O [cytosol] + Phosphatidylethanolamine (ditetradecanoyl, n-C14:0) [cytosol] => ADP [cytosol] + H+ [cytosol] + Phosphate [cytosol] + Phosphatidylethanolamine (ditetradecanoyl, n-C14:0) [periplasm]
   Genes: WP_015708711.1 or WP_015709307.1

64. Phosphatidylethanolamine transport via ABC system (n-C14:1, periplasm) (PE141abcpp)
   ATP [cytosol] + H2O [cytosol] + Phosphatidylethanolamine (ditetradec-7-enoyl, n-C14:1) [cytosol] => ADP [cytosol] + H+ [cytosol] + Phosphate [cytosol] + Phosphatidylethanolamine (ditetradec-7-enoyl, n-C14:1) [periplasm]
   Genes: WP_015708711.1 or WP_015709307.1

65. Phosphatidylethanolamine transport via ABC system (n-C16:0, periplasm) (PE160abcpp)
   ATP [cytosol] + H2O [cytosol] + Phosphatidylethanolamine (dihexadecanoyl, n-C16:0) [cytosol] => ADP [cytosol] + H+ [cytosol] + Phosphate [cytosol] + Phosphatidylethanolamine (dihexadecanoyl, n-C16:0) [periplasm]
   Genes: WP_015707560.1 or WP_015708711.1 or WP_015709307.1

66. Phosphatidylethanolamine transport via ABC system (n-C16:1, periplasm) (PE161abcpp)
   ATP [cytosol] + H2O [cytosol] + Phosphatidylethanolamine (dihexadec-9enoyl, n-C16:1) [cytosol] => ADP [cytosol] + H+ [cytosol] + Phosphate [cytosol] + Phosphatidylethanolamine (dihexadec-9enoyl, n-C16:1) [periplasm]
   Genes: WP_015707560.1 or WP_015708711.1 or WP_015709307.1

67. Phosphatidylethanolamine transport via ABC system (n-C18:0, periplasm) (PE180abcpp)
   ATP [cytosol] + H2O [cytosol] + Phosphatidylethanolamine (dioctadecanoyl, n-C18:0) [cytosol] => ADP [cytosol] + H+ [cytosol] + Phosphate [cytosol] + Phosphatidylethanolamine (dioctadecanoyl, n-C18:0) [periplasm]
   Genes: WP_015707560.1 or WP_015708711.1 or WP_015709307.1

68. Phosphatidylethanolamine transport via ABC system (n-C18:1, periplasm) (PE181abcpp)
   ATP [cytosol] + H2O [cytosol] + Phosphatidylethanolamine (dioctadec-11-enoyl, n-C18:1) [cytosol] => ADP [cytosol] + H+ [cytosol] + Phosphate [cytosol] + Phosphatidylethanolamine (dioctadec-11-enoyl, n-C18:1) [periplasm]
   Genes: WP_015707560.1 or WP_015708711.1 or WP_015709307.1

69. Phosphatidylglycerol transport via ABC system (n-C12:0, periplasm) (PG120abcpp)
   ATP [cytosol] + H2O [cytosol] + Phosphatidylglycerol (didodecanoyl, n-C12:0) [cytosol] => ADP [cytosol] + H+ [cytosol] + Phosphate [cytosol] + Phosphatidylglycerol (didodecanoyl, n-C12:0) [periplasm]
   Genes: WP_015708711.1 or WP_015709307.1

70. Phosphatidylglycerol transport via ABC system (n-C14:0, periplasm) (PG140abcpp)
   ATP [cytosol] + H2O [cytosol] + Phosphatidylglycerol (ditetradecanoyl, n-C14:0) [cytosol] => ADP [cytosol] + H+ [cytosol] + Phosphate [cytosol] + Phosphatidylglycerol (ditetradecanoyl, n-C14:0) [periplasm]
   Genes: WP_015708711.1 or WP_015709307.1

71. Phosphatidylglycerol transport via ABC system (n-C14:1, periplasm) (PG141abcpp)
   ATP [cytosol] + H2O [cytosol] + Phosphatidylglycerol (ditetradec-7-enoyl, n-C14:1) [cytosol] => ADP [cytosol] + H+ [cytosol] + Phosphate [cytosol] + Phosphatidylglycerol (ditetradec-7-enoyl, n-C14:1) [periplasm]
   Genes: WP_015708711.1 or WP_015709307.1

72. Phosphatidylglycerol transport via ABC system (n-C16:0, periplasm) (PG160abcpp)
   ATP [cytosol] + H2O [cytosol] + Phosphatidylglycerol (dihexadecanoyl, n-C16:0) [cytosol] => ADP [cytosol] + H+ [cytosol] + Phosphate [cytosol] + Phosphatidylglycerol (dihexadecanoyl, n-C16:0) [periplasm]
   Genes: WP_015708711.1 or WP_015709307.1

73. Phosphatidylglycerol transport via ABC system (n-C16:1, periplasm) (PG161abcpp)
   ATP [cytosol] + H2O [cytosol] + Phosphatidylglycerol (dihexadec-9-enoyl, n-C16:1) [cytosol] => ADP [cytosol] + H+ [cytosol] + Phosphate [cytosol] + Phosphatidylglycerol (dihexadec-9-enoyl, n-C16:1) [periplasm]
   Genes: WP_015708711.1 or WP_015709307.1

74. Phosphatidylglycerol transport via ABC system (n-C18:0, periplasm) (PG180abcpp)
   ATP [cytosol] + H2O [cytosol] + Phosphatidylglycerol (dioctadecanoyl, n-C18:0) [cytosol] => ADP [cytosol] + H+ [cytosol] + Phosphate [cytosol] + Phosphatidylglycerol (dioctadecanoyl, n-C18:0) [periplasm]
   Genes: WP_015708711.1 or WP_015709307.1

75. Phosphatidylglycerol transport via ABC system (n-C18:1, periplasm) (PG181abcpp)
   ATP [cytosol] + H2O [cytosol] + Phosphatidylglycerol (dioctadec-11-enoyl, n-C18:1) [cytosol] => ADP [cytosol] + H+ [cytosol] + Phosphate [cytosol] + Phosphatidylglycerol (dioctadec-11-enoyl, n-C18:1) [periplasm]
   Genes: WP_015708711.1 or WP_015709307.1

76. Phosphatidylglycerophosphate transport via ABC system (n-C12:0, periplasm) (PGP120abcpp)
   ATP [cytosol] + H2O [cytosol] + Phosphatidylglycerophosphate (didodecanoyl, n-C12:0) [cytosol] => ADP [cytosol] + H+ [cytosol] + Phosphate [cytosol] + Phosphatidylglycerophosphate (didodecanoyl, n-C12:0) [periplasm]
   Genes: WP_015707560.1 or WP_015708711.1 or WP_015709307.1

77. Phosphatidylglycerophosphate transport via ABC system (n-C14:0, periplasm) (PGP140abcpp)
   ATP [cytosol] + H2O [cytosol] + Phosphatidylglycerophosphate (ditetradecanoyl, n-C14:0) [cytosol] => ADP [cytosol] + H+ [cytosol] + Phosphate [cytosol] + Phosphatidylglycerophosphate (ditetradecanoyl, n-C14:0) [periplasm]
   Genes: WP_015708711.1 or WP_015709307.1

78. Phosphatidylglycerophosphate transport via ABC system (n-C16:0, periplasm) (PGP160abcpp)
   ATP [cytosol] + H2O [cytosol] + Phosphatidylglycerophosphate (dihexadecanoyl, n-C16:0) [cytosol] => ADP [cytosol] + H+ [cytosol] + Phosphate [cytosol] + Phosphatidylglycerophosphate (dihexadecanoyl, n-C16:0) [periplasm]
   Genes: WP_015707560.1 or WP_015708711.1 or WP_015709307.1

79. Phosphatidylglycerophosphate transport via ABC system (n-C16:1, periplasm) (PGP161abcpp)
   ATP [cytosol] + H2O [cytosol] + Phosphatidylglycerophosphate (dihexadec-9-enoyl, n-C16:1) [cytosol] => ADP [cytosol] + H+ [cytosol] + Phosphate [cytosol] + Phosphatidylglycerophosphate (dihexadec-9-enoyl, n-C16:1) [periplasm]
   Genes: WP_015707560.1 or WP_015708711.1 or WP_015709307.1

80. Phosphatidylglycerophosphate transport via ABC system (n-C18:0, periplasm) (PGP180abcpp)
   ATP [cytosol] + H2O [cytosol] + Phosphatidylglycerophosphate (dioctadecanoyl, n-C18:0) [cytosol] => ADP [cytosol] + H+ [cytosol] + Phosphate [cytosol] + Phosphatidylglycerophosphate (dioctadecanoyl, n-C18:0) [periplasm]
   Genes: WP_015707560.1 or WP_015708711.1 or WP_015709307.1

81. Phosphatidylglycerophosphate transport via ABC system (n-C18:1, periplasm) (PGP181abcpp)
   ATP [cytosol] + H2O [cytosol] + Phosphatidylglycerophosphate (dioctadec-11-enoyl, n-C18:1) [cytosol] => ADP [cytosol] + H+ [cytosol] + Phosphate [cytosol] + Phosphatidylglycerophosphate (dioctadec-11-enoyl, n-C18:1) [periplasm]
   Genes: WP_015707560.1 or WP_015708711.1 or WP_015709307.1

82. Inorganic diphosphatase (one proton translocation) (periplasm) (PPA_1pp), EC 3.6.1.1
   H2O [cytosol] + Diphosphate [cytosol] => 2 Phosphate [cytosol] + H+ [periplasm]
   Genes: WP_015707763.1

83. Na+/Propionate symporter (periplasm) (PPAt4pp)
   Sodium [periplasm] + Propionate (n-C3:0) [periplasm] => Sodium [cytosol] + Propionate (n-C3:0) [cytosol]
   Genes: WP_015706833.1

84. 3-phenylpropionate transport via proton symport, reversible (periplasm) (PPPNt2rpp)
   H+ [periplasm] + Phenylpropanoate [periplasm] <=> H+ [cytosol] + Phenylpropanoate [cytosol]
   Genes: WP_015708542.1

85. L-Prolinylglycine (Pro-Gly) transport via ABC system (periplasm) (PROGLYabcpp)
   ATP [cytosol] + H2O [cytosol] + L-Prolinylglycine [periplasm] => ADP [cytosol] + H+ [cytosol] + Phosphate [cytosol] + L-Prolinylglycine [cytosol]
   Genes: (WP_015707775.1 and WP_015708716.1 and WP_015708717.1 and WP_015709328.1 and WP_015709329.1) or (WP_015707775.1 and WP_015708716.1 and WP_015709122.1 and WP_015709329.1 and WP_015709354.1) or (WP_015708716.1 and WP_015709122.1 and WP_015709325.1 and WP_015709329.1 and WP_015709354.1)

86. L-proline reversible transport via proton symport (periplasm) (PROt2rpp)
   H+ [periplasm] + L-Proline [periplasm] <=> H+ [cytosol] + L-Proline [cytosol]

87. Na+/Proline-L symporter (periplasm) (PROt4pp)
   Sodium [periplasm] + L-Proline [periplasm] => Sodium [cytosol] + L-Proline [cytosol]
   Genes: WP_015706833.1

88. Putrescine transport via ABC system (periplasm) (PTRCabcpp), EC 3.6.3.31
   ATP [cytosol] + H2O [cytosol] + Putrescine [periplasm] => ADP [cytosol] + H+ [cytosol] + Phosphate [cytosol] + Putrescine [cytosol]
   Genes: WP_015708173.1

89. D-ribose transport via ABC system (periplasm) (RIBabcpp), EC 3.6.3.17
   ATP [cytosol] + H2O [cytosol] + D-Ribose [periplasm] => ADP [cytosol] + H+ [cytosol] + Phosphate [cytosol] + D-Ribose [cytosol]
   Genes: WP_041611394.1

90. Salmochelin S4 transport via ABC system periplasm (SALCHS4abcpp)
   ATP [cytosol] + H2O [cytosol] + Salmochelin-S4 [cytosol] => ADP [cytosol] + H+ [cytosol] + Phosphate [cytosol] + Salmochelin-S4 [periplasm]
   Genes: WP_015706529.1

91. Sulfite transport via ABC system (periplasm) (SO3abcpp)
   ATP [cytosol] + H2O [cytosol] + Sulfite [periplasm] => ADP [cytosol] + H+ [cytosol] + Phosphate [cytosol] + Sulfite [cytosol]
   Genes: WP_015706227.1 and WP_015706228.1 and WP_015706230.1 and WP_081468696.1

92. L-threonine transport via ABC system (periplasm) (THRabcpp)
   ATP [cytosol] + H2O [cytosol] + L-Threonine [periplasm] => ADP [cytosol] + H+ [cytosol] + Phosphate [cytosol] + L-Threonine [cytosol]
   Genes: (WP_015707632.1 and WP_015708948.1 and WP_015708949.1 and WP_015709570.1 and WP_015709579.1) or (WP_015708948.1 and WP_015708949.1 and WP_015709570.1 and WP_015709573.1 and WP_015709579.1)

93. L-threonine reversible transport via proton symport (periplasm) (THRt2rpp)
   H+ [periplasm] + L-Threonine [periplasm] <=> H+ [cytosol] + L-Threonine [cytosol]

94. UHBZ1t LPAREN pp RPAREN (UHBZ1t_pp)
   H+ [periplasm] + 4-Hydroxybenzoate [periplasm] <=> 4-Hydroxybenzoate [cytosol] + H+ [cytosol]

95. Uridine transport in via proton symport (periplasm) (URIt2pp)
   H+ [periplasm] + Uridine [periplasm] <=> H+ [cytosol] + Uridine [cytosol]

96. L-valine transport via ABC system (periplasm) (VALabcpp)
   ATP [cytosol] + H2O [cytosol] + L-Valine [periplasm] => ADP [cytosol] + H+ [cytosol] + Phosphate [cytosol] + L-Valine [cytosol]
   Genes: (WP_015707632.1 and WP_015708948.1 and WP_015708949.1 and WP_015709570.1 and WP_015709579.1) or (WP_015708948.1 and WP_015708949.1 and WP_015709570.1 and WP_015709573.1 and WP_015709579.1)

97. D-xylose transport via ABC system (periplasm) (XYLabcpp)
   ATP [cytosol] + H2O [cytosol] + D-Xylose [periplasm] => ADP [cytosol] + H+ [cytosol] + Phosphate [cytosol] + D-Xylose [cytosol]
   Genes: WP_015707252.1 and WP_015707255.1 and WP_015707256.1

98. L-cysteine uptake via ABC system (periplasm) (CYSabcpp), EC 3.6.3.21
   ATP [cytosol] + H2O [cytosol] + L-Cysteine [periplasm] => ADP [cytosol] + L-Cysteine [cytosol] + H+ [cytosol] + Phosphate [cytosol]
   Genes: WP_015706606.1 and WP_015706935.1 and WP_041611369.1

99. L-cysteine export via facilitated transport (CYStpp)
   L-Cysteine [cytosol] => L-Cysteine [periplasm]
   Genes: WP_015706460.1

100. Glutathione export via ABC system (cytoplasm to periplasm) (GTHRDabc2pp)
   ATP [cytosol] + Reduced glutathione [cytosol] + H2O [cytosol] => ADP [cytosol] + H+ [cytosol] + Phosphate [cytosol] + Reduced glutathione [periplasm]
   Genes: WP_015707559.1

101. Reduced glutathione via ABC system (periplasm) (GTHRDabcpp)
   ATP [cytosol] + H2O [cytosol] + Reduced glutathione [periplasm] => ADP [cytosol] + Reduced glutathione [cytosol] + H+ [cytosol] + Phosphate [cytosol]
   Genes: (WP_015706753.1 and WP_015707775.1 and WP_015708715.1 and WP_015709329.1) or (WP_015706753.1 and WP_015707775.1 and WP_015709328.1 and WP_015709329.1) or (WP_015706753.1 and WP_015708715.1 and WP_015709325.1 and WP_015709329.1)

102. Indole transport via proton symport, irreversible (periplasm) (INDOLEt2pp)
   H+ [cytosol] + Indole [cytosol] => H+ [periplasm] + Indole [periplasm]
   Genes: WP_015709472.1

103. Indole transport via proton symport, reversible (periplasm) (INDOLEt2rpp)
   H+ [periplasm] + Indole [periplasm] <=> H+ [cytosol] + Indole [cytosol]

Genes: WP_015708766.1, WP_015707775.1, WP_015708716.1, WP_015708717.1, WP_015709328.1, WP_015709329.1, WP_015709122.1, WP_015709354.1, WP_015709325.1, WP_015706606.1, WP_041611370.1, WP_015708548.1, WP_015707076.1, WP_015706227.1, WP_015706228.1, WP_015706230.1, WP_081468696.1, WP_015706935.1, WP_041611369.1, WP_015706460.1, WP_015706217.1, WP_015707212.1, WP_015706529.1, WP_015708552.1, WP_015707764.1, WP_015707559.1, WP_015706753.1, WP_015708715.1, WP_015707632.1, WP_015708948.1, WP_015708949.1, WP_015709570.1, WP_015709579.1, WP_015709573.1, WP_015709472.1, WP_015708711.1, WP_015709307.1, WP_015707560.1, WP_015707763.1, WP_015706833.1, WP_015708542.1, WP_015708173.1, WP_041611394.1, WP_015707252.1, WP_015707255.1, WP_015707256.1